MapMan bin: Protein homeostasis > ubiquitin-proteasome system > ubiquitin-fold protein conjugation > ubiquitin conjugation (ubiquitylation) > ubiquitin-ligase E3 activities > RING-domain E3 ligase activities > RING-H2-class ligase activities > CTL-subclass ligase
Species: Eucalyptus grandis
Database: MapMan bin assignment (PLAZA 5.0)
Identifier: 19.2.2.1.4.3.3.3
Parent bin: Protein homeostasis > ubiquitin-proteasome system > ubiquitin-fold protein conjugation > ubiquitin conjugation (ubiquitylation) > ubiquitin-ligase E3 activities > RING-domain E3 ligase activities > RING-H2-class ligase activities

Genes assigned to this bin (12):
Eucgr.J00783, LOC104418722, LOC104421531, LOC104421887, LOC104421943, LOC104426543, LOC104437196, LOC104447879, LOC104448498, LOC104449314, LOC104452195, LOC104454015
